AGORA2 Brachyspira aalborgi PC3997IV: Pentose phosphate pathway
Organism: Brachyspira aalborgi PC3997IV
15 reactions and 14 genes.

1. Deoxyribokinase, EC 2.7.1.15
   ATP + 2-deoxy-D-ribose -> 2-deoxy-D-ribose 5-phosphate(2-) + ADP + H+  (cytosol)
   Genes: Brachyspira_aalborgi_PC3997IV__.RAST.CDS.953

2. 2-Deoxy-D-ribose-5-phosphate acetaldehyde-lyase, EC 4.1.2.4
   2-deoxy-D-ribose 5-phosphate(2-) <-> Acetaldehyde + Glyceraldehyde 3-phosphate  (cytosol)
   Genes: Brachyspira_aalborgi_PC3997IV__.RAST.CDS.850

3. 2-dehydro-3-deoxy-D-gluconate-6-phosphate, EC 4.1.2.14
   2-Dehydro-3-deoxy-D-gluconate 6-phosphate <-> Glyceraldehyde 3-phosphate + Pyruvate  (cytosol)
   Genes: Brachyspira_aalborgi_PC3997IV__.RAST.CDS.198 and Brachyspira_aalborgi_PC3997IV__.RAST.CDS.198

4. Transaldolase, EC 2.2.1.2
   Glyceraldehyde 3-phosphate + Sedoheptulose 7-phosphate <-> D-Erythrose 4-phosphate + D-Fructose 6-phosphate  (cytosol)
   Genes: Brachyspira_aalborgi_PC3997IV__.RAST.CDS.630

5. Sedoheptulose 1,7-bisphosphate D-glyceraldehyde-3-phosphate-lyase, EC 4.1.2.13
   Sedoheptulose 1,7-bisphosphate <-> Dihydroxyacetone phosphate + D-Erythrose 4-phosphate  (cytosol)
   Genes: Brachyspira_aalborgi_PC3997IV__.RAST.CDS.487 or Brachyspira_aalborgi_PC3997IV__.RAST.CDS.920

6. Transketolase, EC 2.2.1.1
   D-Erythrose 4-phosphate + D-xylulose 5-phosphate(2-) <-> D-Fructose 6-phosphate + Glyceraldehyde 3-phosphate  (cytosol)
   Genes: Brachyspira_aalborgi_PC3997IV__.RAST.CDS.889 or Brachyspira_aalborgi_PC3997IV__.RAST.CDS.888

7. Transketolase, EC 2.2.1.1
   alpha-D-Ribose 5-phosphate + D-xylulose 5-phosphate(2-) <-> Glyceraldehyde 3-phosphate + Sedoheptulose 7-phosphate  (cytosol)
   Genes: Brachyspira_aalborgi_PC3997IV__.RAST.CDS.889 or Brachyspira_aalborgi_PC3997IV__.RAST.CDS.888

8. ATPSedoheptulose 7-phosphate 1-phosphotransferase, EC 2.7.1.11
   ATP + Sedoheptulose 7-phosphate -> ADP + H+ + Sedoheptulose 1,7-bisphosphate  (cytosol)
   Genes: Brachyspira_aalborgi_PC3997IV__.RAST.CDS.2168

9. 2-Deoxy-D-Ribose 1-Phosphate 1, 5-Phosphomutase Ec:5.4.2.7
   2-Deoxy-D-ribose 1-phosphate <-> 2-deoxy-D-ribose 5-phosphate(2-)  (cytosol)
   Genes: Brachyspira_aalborgi_PC3997IV__.RAST.CDS.1283

10. Phosphopentomutase, EC 5.4.2.-, 5.4.2.2, 5.4.2.7
   alpha-D-Ribose 1-phosphate <-> alpha-D-Ribose 5-phosphate  (cytosol)
   Genes: Brachyspira_aalborgi_PC3997IV__.RAST.CDS.1283

11. Phosphoribosylpyrophosphate Synthetase, EC 2.7.6.1
   ATP + alpha-D-Ribose 5-phosphate <-> AMP + H+ + 5-Phospho-alpha-D-ribose 1-diphosphate  (cytosol)
   Genes: Brachyspira_aalborgi_PC3997IV__.RAST.CDS.1298

12. Ribose-5-Phosphate Isomerase, EC 5.3.1.6
   alpha-D-Ribose 5-phosphate <-> D-ribulose 5-phosphate(2-)  (cytosol)
   Genes: Brachyspira_aalborgi_PC3997IV__.RAST.CDS.2199

13. Ribulose 5-Phosphate 3-Epimerase, EC 5.1.3.1
   D-ribulose 5-phosphate(2-) <-> D-xylulose 5-phosphate(2-)  (cytosol)
   Genes: Brachyspira_aalborgi_PC3997IV__.RAST.CDS.2181

14. Ribokinase, EC 2.7.1.15
   ATP + D-ribose -> ADP + H+ + alpha-D-Ribose 5-phosphate  (cytosol)
   Genes: Brachyspira_aalborgi_PC3997IV__.RAST.CDS.953

15. D-Ribulokinase, EC 2.7.1.47
   ATP + D-ribulose -> ADP + H+ + D-ribulose 5-phosphate(2-)  (cytosol)
   Genes: Brachyspira_aalborgi_PC3997IV__.RAST.CDS.915